A KEGG organism pathway
Organism: Paraburkholderia sp. SOS3 (Prokaryotes > Bacteria > Betaproteobacteria > Paraburkholderia)
Derived from the reference map by orthology, which does not show that the pathway is active here.
Only part of this genome's gene assignments is listed here.

## Reaction sequence 1
1. 5-Phospho-alpha-D-ribose 1-diphosphate <=> 1-(5-Phospho-D-ribosyl)-ATP. 1-(5-Phospho-D-ribosyl)-ATP + Diphosphate <=> ATP + 5-Phospho-alpha-D-ribose 1-diphosphate (R01071, EC 2.4.2.17). Catalysed by ATP phosphoribosyltransferase: BTO02_18790; ATP phosphoribosyltransferase regulatory subunit: BTO02_09310.
2. 1-(5-Phospho-D-ribosyl)-ATP => Phosphoribosyl-AMP. 1-(5-Phospho-D-ribosyl)-ATP + H2O <=> Phosphoribosyl-AMP + Diphosphate (R04035, EC 3.6.1.31). Catalysed by phosphoribosyl-ATP pyrophosphohydrolase: BTO02_18745.
3. Phosphoribosyl-AMP => 5-(5-Phospho-D-ribosylaminoformimino)-1-(5-phosphoribosyl)-imidazole-4-carboxamide. Phosphoribosyl-AMP + H2O <=> 5-(5-Phospho-D-ribosylaminoformimino)-1-(5-phosphoribosyl)-imidazole-4-carboxamide (R04037, EC 3.5.4.19). Catalysed by phosphoribosyl-AMP cyclohydrolase: BTO02_18750.
4. 5-(5-Phospho-D-ribosylaminoformimino)-1-(5-phosphoribosyl)-imidazole-4-carboxamide <=> N-(5'-Phospho-D-1'-ribulosylformimino)-5-amino-1-(5''-phospho-D-ribosyl)-4-imidazolecarboxamide (R04640, EC 5.3.1.16). Catalysed by phosphoribosylformimino-5-aminoimidazole carboxamide ribotide isomerase: BTO02_18760, BTO02_23535.
5. N-(5'-Phospho-D-1'-ribulosylformimino)-5-amino-1-(5''-phospho-D-ribosyl)-4-imidazolecarboxamide => D-erythro-1-(Imidazol-4-yl)glycerol 3-phosphate. N-(5'-Phospho-D-1'-ribulosylformimino)-5-amino-1-(5''-phospho-D-ribosyl)-4-imidazolecarboxamide + L-Glutamine <=> D-erythro-1-(Imidazol-4-yl)glycerol 3-phosphate + 1-(5'-Phosphoribosyl)-5-amino-4-imidazolecarboxamide + L-Glutamate (R04558, EC 4.3.2.10). Catalysed by imidazole glycerol-phosphate synthase subunit HisF: BTO02_18755; imidazole glycerol-phosphate synthase subunit HisH: BTO02_18765.
6. D-erythro-1-(Imidazol-4-yl)glycerol 3-phosphate => 3-(Imidazol-4-yl)-2-oxopropyl phosphate. D-erythro-1-(Imidazol-4-yl)glycerol 3-phosphate <=> 3-(Imidazol-4-yl)-2-oxopropyl phosphate + H2O (R03457, EC 4.2.1.19). Catalysed by imidazoleglycerol-phosphate dehydratase: BTO02_18775.
7. 3-(Imidazol-4-yl)-2-oxopropyl phosphate <=> L-Histidinol phosphate. L-Histidinol phosphate + 2-Oxoglutarate <=> 3-(Imidazol-4-yl)-2-oxopropyl phosphate + L-Glutamate (R03243, EC 2.6.1.9). Catalysed by histidinol-phosphate aminotransferase: BTO02_02645, BTO02_15700, BTO02_18780.
8. L-Histidinol phosphate => L-Histidinol. L-Histidinol phosphate + H2O <=> L-Histidinol + Orthophosphate (R03013, EC 3.1.3.15). Catalysed by histidinol-phosphatase: BTO02_17425.
9. L-Histidinol => L-Histidinal. L-Histidinol + NAD+ <=> L-Histidinal + NADH + H+ (R03012, EC 1.1.1.23). Catalysed by histidinol dehydrogenase: BTO02_18785.
10. L-Histidinal => L-Histidine. L-Histidinal + H2O + NAD+ <=> L-Histidine + NADH + H+ (R01163, EC 1.1.1.23). Catalysed by histidinol dehydrogenase: BTO02_18785.

## Reaction sequence 2
1. L-Histidine => Urocanate. L-Histidine <=> Urocanate + Ammonia (R01168, EC 4.3.1.3). Catalysed by histidine ammonia-lyase: BTO02_05465, BTO02_13730, BTO02_15925.
2. Urocanate => 4-Imidazolone-5-propanoate. 4-Imidazolone-5-propanoate <=> Urocanate + H2O (R02914, EC 4.2.1.49). Catalysed by urocanate hydratase: BTO02_13720.
3. 4-Imidazolone-5-propanoate => N-Formimino-L-glutamate. 4-Imidazolone-5-propanoate + H2O <=> N-Formimino-L-glutamate (R02288, EC 3.5.2.7). Catalysed by imidazolonepropionase: BTO02_13710.
4. N-Formimino-L-glutamate => N-Formyl-L-glutamate. N-Formimino-L-glutamate + H2O <=> N-Formyl-L-glutamate + Ammonia (R02286, EC 3.5.3.13). Catalysed by formimidoylglutamate deiminase: BTO02_06020.
5. N-Formyl-L-glutamate => L-Glutamate. N-Formyl-L-glutamate + H2O <=> Formate + L-Glutamate (R00525, EC 3.5.1.68). Catalysed by N-formylglutamate deformylase: BTO02_06025.

## Further reactions
- L-Glutamate + L-Cysteine => gamma-L-Glutamyl-L-cysteine. ATP + L-Glutamate + L-Cysteine <=> ADP + Orthophosphate + gamma-L-Glutamyl-L-cysteine (R00894, EC 6.3.2.2). Catalysed by glutamate---cysteine ligase: BTO02_00775, BTO02_02375.
- L-Histidine => Hercynine. L-Histidine + 3 S-Adenosyl-L-methionine + H+ <=> Hercynine + 3 S-Adenosyl-L-homocysteine (R01169, EC 2.1.1.44). Catalysed by L-histidine Nalpha-methyltransferase: BTO02_22315.
- Imidazole-4-acetaldehyde => Imidazole-4-acetate. Imidazole-4-acetaldehyde + NAD+ + H2O <=> Imidazole-4-acetate + NADH + H+ (R04065, EC 1.2.1.3). Catalysed by aldehyde dehydrogenase (NAD+): BTO02_05855, BTO02_06860, BTO02_07740, BTO02_07880, BTO02_10215, BTO02_10260, BTO02_10455, BTO02_17310, BTO02_21265, BTO02_27055, BTO02_32265.

The pathway described above: Histidine metabolism - Paraburkholderia sp. SOS3
KEGG pathway para00340
Class: Metabolism > Amino acid metabolism

## Modules complete in this genome
- Histidine biosynthesis, PRPP => histidine (M00026)
- Histidine degradation, histidine => N-formiminoglutamate => glutamate (M00045)
